A KEGG organism pathway
Organism: Blautia luti (Prokaryotes > Bacteria > Clostridia > Blautia)
Projected from a reference pathway through KEGG orthologs, so not all of it need apply to this organism.
Only part of this genome's gene assignments is listed here.

Reaction sequence 1
(1) Cob(II)yrinate a,c diamide => Adenosyl cobyrinate a,c diamide. 2 ATP + 2 Cob(II)yrinate a,c diamide + [Reduced NADPH---hemoprotein reductase] <=> 2 Triphosphate + 2 Adenosyl cobyrinate a,c diamide + [Oxidized NADPH---hemoprotein reductase] (R12184, EC 2.5.1.17). Catalysed by cob(I)alamin adenosyltransferase: Blut17040_28920.
(2) Adenosyl cobyrinate a,c diamide => Adenosyl cobyrinate hexaamide. Adenosyl cobyrinate a,c diamide + 4 L-Glutamine + 4 ATP + 4 H2O <=> Adenosyl cobyrinate hexaamide + 4 L-Glutamate + 4 Orthophosphate + 4 ADP (R05225, EC 6.3.5.10). Catalysed by adenosylcobyric acid synthase: Blut17040_11550.
(3) Adenosyl cobyrinate hexaamide => Adenosyl cobinamide. ATP + Adenosyl cobyrinate hexaamide + (R)-1-Aminopropan-2-ol <=> ADP + Orthophosphate + Adenosyl cobinamide (R07302, EC 6.3.1.10). Catalysed by adenosylcobinamide-phosphate synthase: cbiB (Blut17040_11530).
(4) Adenosyl cobinamide => Adenosyl cobinamide phosphate. Adenosyl cobinamide + ATP <=> Adenosyl cobinamide phosphate + ADP (R05221, EC 2.7.1.156). Catalysed by adenosylcobinamide kinase / adenosylcobinamide-phosphate guanylyltransferase: cobU (Blut17040_19780). Alternatively: Adenosyl cobinamide + GTP <=> Adenosyl cobinamide phosphate + GDP (R06558, EC 2.7.1.156). Catalysed by adenosylcobinamide kinase / adenosylcobinamide-phosphate guanylyltransferase: cobU.
* Alternative to steps 3-4: Adenosyl cobyrinate hexaamide => Adenosyl cobinamide phosphate. Adenosyl cobyrinate hexaamide + D-1-Aminopropan-2-ol O-phosphate + ATP <=> Adenosyl cobinamide phosphate + ADP + Orthophosphate (R06529, EC 6.3.1.10). Catalysed by adenosylcobinamide-phosphate synthase: cbiB.
(5) Adenosyl cobinamide phosphate => Adenosine-GDP-cobinamide. Adenosyl cobinamide phosphate + GTP <=> Adenosine-GDP-cobinamide + Diphosphate (R05222, EC 2.7.7.62). Catalysed by adenosylcobinamide kinase / adenosylcobinamide-phosphate guanylyltransferase: cobU.
(6) New starting compound: Dimethylbenzimidazole => N1-(5-Phospho-alpha-D-ribosyl)-5,6-dimethylbenzimidazole. Nicotinate D-ribonucleotide + Dimethylbenzimidazole <=> Nicotinate + N1-(5-Phospho-alpha-D-ribosyl)-5,6-dimethylbenzimidazole + H+ (R04148, EC 2.4.2.21). Catalysed by nicotinate-nucleotide--dimethylbenzimidazole phosphoribosyltransferase: cobT (Blut17040_19790).
(7) N1-(5-Phospho-alpha-D-ribosyl)-5,6-dimethylbenzimidazole => alpha-Ribazole. N1-(5-Phospho-alpha-D-ribosyl)-5,6-dimethylbenzimidazole + H2O <=> alpha-Ribazole + Orthophosphate (R04594, EC 3.1.3.73). Catalysed by alpha-ribazole phosphatase: Blut17040_19750.
(8) Adenosine-GDP-cobinamide + alpha-Ribazole => Cobamide coenzyme. Cobamide coenzyme + GMP <=> Adenosine-GDP-cobinamide + alpha-Ribazole (R05223, EC 2.7.8.26). Catalysed by adenosylcobinamide-GDP ribazoletransferase: cobS (Blut17040_19770).

Reaction sequence 2 (genes listed for only part of it)
(1) Uroporphyrinogen III => Precorrin 2. 2 S-Adenosyl-L-methionine + Uroporphyrinogen III <=> 2 S-Adenosyl-L-homocysteine + Precorrin 2 (R03194, EC 2.1.1.107). Catalysed by uroporphyrinogen III methyltransferase / synthase: cobA (Blut17040_11640).
(2) Precorrin 2 => Sirohydrochlorin. Precorrin 2 + NAD+ <=> Sirohydrochlorin + NADH + H+ (R03947, EC 1.3.1.76). Catalysed by precorrin-2 dehydrogenase: Blut17040_11620.
(3) Sirohydrochlorin => Cobalt-sirohydrochlorin. Sirohydrochlorin + Cobalt ion <=> Cobalt-sirohydrochlorin + 2 H+ (R05807, EC 4.99.1.3). Catalysed by sirohydrochlorin cobaltochelatase: Blut17040_07130, Blut17040_13630.
(4) Cobalt-sirohydrochlorin => Cobalt-factor III. Cobalt-sirohydrochlorin + S-Adenosyl-L-methionine <=> Cobalt-factor III + S-Adenosyl-L-homocysteine (R05808, EC 2.1.1.151). Catalysed by precorrin-2/cobalt-factor-2 C20-methyltransferase: Blut17040_28590.
(5) Cobalt-factor III => Cobalt-precorrin 4. S-Adenosyl-L-methionine + Cobalt-factor III + Reduced acceptor <=> S-Adenosyl-L-homocysteine + Cobalt-precorrin 4 + Acceptor (R11580, EC 2.1.1.272). Catalysed by precorrin-3B C17-methyltransferase / cobalt-factor III methyltransferase: cobJ (Blut17040_11500).
(6) Cobalt-precorrin 4 => Cobalt-precorrin 5A. Cobalt-precorrin 4 + S-Adenosyl-L-methionine <=> Cobalt-precorrin 5A + S-Adenosyl-L-homocysteine (R05810, EC 2.1.1.271). Catalysed by precorrin-4/cobalt-precorrin-4 C11-methyltransferase: Blut17040_11480.
(7) Cobalt-precorrin 5A => Cobalt-precorrin 5B. Cobalt-precorrin 5A + H2O <=> Cobalt-precorrin 5B + Acetaldehyde (R07772, EC 3.7.1.12). Catalysed by cobalt-precorrin 5A hydrolase: cbiG (Blut17040_11490).
(8) Cobalt-precorrin 5B => Cobalt-precorrin 6. Cobalt-precorrin 5B + S-Adenosyl-L-methionine <=> Cobalt-precorrin 6 + S-Adenosyl-L-homocysteine (R07773, EC 2.1.1.195). Catalysed by cobalt-precorrin-5B (C1)-methyltransferase: cbiD (Blut17040_11470).
(9) Cobalt-precorrin 6 => Cobalt-dihydro-precorrin 6. Reaction R05812.
(10) Cobalt-dihydro-precorrin 6 => Cobalt-precorrin 7. Cobalt-dihydro-precorrin 6 + S-Adenosyl-L-methionine <=> Cobalt-precorrin 7 + S-Adenosyl-L-homocysteine + CO2 (R07774, EC 2.1.1.196). Catalysed by precorrin-6B C5,15-methyltransferase / cobalt-precorrin-6B C5,C15-methyltransferase: Blut17040_11510.
(11) Cobalt-precorrin 7 => Cobalt-precorrin 8. Cobalt-precorrin 7 + S-Adenosyl-L-methionine <=> Cobalt-precorrin 8 + S-Adenosyl-L-homocysteine (R07775, EC 2.1.1.289). Catalysed by precorrin-6B C5,15-methyltransferase / cobalt-precorrin-6B C5,C15-methyltransferase: Blut17040_11510.
(12) Cobalt-precorrin 8 <=> Cobyrinate (R05814, EC 5.4.99.60). Catalysed by precorrin-8X/cobalt-precorrin-8 methylmutase: Blut17040_11560.
(13) Cobyrinate => Cob(II)yrinate a,c diamide. Cobyrinate + 2 L-Glutamine + 2 ATP + 2 H2O <=> Cob(II)yrinate a,c diamide + 2 L-Glutamate + 2 ADP + 2 Orthophosphate (R05815, EC 6.3.5.11). Catalysed by cobyrinic acid a,c-diamide synthase: Blut17040_11520.

Reaction sequence 3 (genes listed for only part of it)
(1) L-Glutamyl-tRNA(Glu) => (S)-4-Amino-5-oxopentanoate. L-Glutamyl-tRNA(Glu) + NADPH + H+ <=> (S)-4-Amino-5-oxopentanoate + tRNA(Glu) + NADP+ (R04109, EC 1.2.1.70). Catalysed by glutamyl-tRNA reductase: hemA (Blut17040_11610).
(2) (S)-4-Amino-5-oxopentanoate => 5-Aminolevulinate. 5-Aminolevulinate <=> (S)-4-Amino-5-oxopentanoate (R02272, EC 5.4.3.8). Catalysed by glutamate-1-semialdehyde 2,1-aminomutase: hemL (Blut17040_11660).
(3) 5-Aminolevulinate => Porphobilinogen. 2 5-Aminolevulinate <=> Porphobilinogen + 2 H2O (R00036, EC 4.2.1.24). Catalysed by porphobilinogen synthase: hemB (Blut17040_11650).
(4) Porphobilinogen => Hydroxymethylbilane. 4 Porphobilinogen + H2O <=> Hydroxymethylbilane + 4 Ammonia (R00084, EC 2.5.1.61). Catalysed by hydroxymethylbilane synthase: hemC (Blut17040_11630).
(5) Hydroxymethylbilane => Uroporphyrinogen III. Hydroxymethylbilane <=> Uroporphyrinogen III + H2O (R03165, EC 4.2.1.75). Catalysed by uroporphyrinogen III methyltransferase / synthase: cobA.
(6) Uroporphyrinogen III => Precorrin 2. Reaction R03194 (cobA), as in step 1 of reaction sequence 2.
(7) Precorrin 2 => Sirohydrochlorin. Reaction R03947 (Blut17040_11620), as in step 2 of reaction sequence 2.
(8) Sirohydrochlorin => Siroheme. Reaction R02864.

Reaction sequence 4 (genes listed for only part of it)
(1) Uroporphyrinogen III => Precorrin 2. Reaction R03194 (cobA), as in step 1 of reaction sequence 2.
(2) Precorrin 2 => Precorrin 3A. S-Adenosyl-L-methionine + Precorrin 2 <=> S-Adenosyl-L-homocysteine + Precorrin 3A + H+ (R03948, EC 2.1.1.130). Catalysed by precorrin-2/cobalt-factor-2 C20-methyltransferase: Blut17040_28590.
(3) Precorrin 3A => Precorrin 3B. Reaction R05217.
(4) Precorrin 3B => Precorrin 4. S-Adenosyl-L-methionine + Precorrin 3B <=> S-Adenosyl-L-homocysteine + Precorrin 4 (R05180, EC 2.1.1.131). Catalysed by precorrin-3B C17-methyltransferase / cobalt-factor III methyltransferase: cobJ.
(5) Precorrin 4 => Precorrin 5. S-Adenosyl-L-methionine + Precorrin 4 <=> S-Adenosyl-L-homocysteine + Precorrin 5 (R05181, EC 2.1.1.133). Catalysed by precorrin-4/cobalt-precorrin-4 C11-methyltransferase: Blut17040_11480.
(6) Precorrin 5 => Precorrin 6X. Reaction R05219.
(7) Precorrin 6X => Precorrin 6Y. Reaction R05150.
(8) Precorrin 6Y => Precorrin 8X. 2 S-Adenosyl-L-methionine + Precorrin 6Y <=> 2 S-Adenosyl-L-homocysteine + Precorrin 8X + CO2 (R05149, EC 2.1.1.132). Catalysed by precorrin-6B C5,15-methyltransferase / cobalt-precorrin-6B C5,C15-methyltransferase: Blut17040_11510.
(9) Precorrin 8X <=> Hydrogenobyrinate (R05177, EC 5.4.99.61). Catalysed by precorrin-8X/cobalt-precorrin-8 methylmutase: Blut17040_11560.
(10) Hydrogenobyrinate => Hydrogenobyrinate a,c diamide. Hydrogenobyrinate + 2 L-Glutamine + 2 ATP + 2 H2O <=> Hydrogenobyrinate a,c diamide + 2 Orthophosphate + 2 L-Glutamate + 2 ADP (R05224, EC 6.3.5.9). Catalysed by cobyrinic acid a,c-diamide synthase: Blut17040_11520.
(11) Hydrogenobyrinate a,c diamide => Cob(II)yrinate a,c diamide. Reaction R05227.

Further reactions
* L-Glutamate => L-Glutamyl-tRNA(Glu). tRNA(Glu) + L-Glutamate + ATP <=> L-Glutamyl-tRNA(Glu) + Diphosphate + AMP (R05578, EC 6.1.1.17). Catalysed by glutamyl-tRNA synthetase: gltX (Blut17040_23820).
* Cob(I)yrinate a,c diamide => Adenosyl cobyrinate a,c diamide. Cob(I)yrinate a,c diamide + ATP <=> Adenosyl cobyrinate a,c diamide + Triphosphate (R05220, EC 2.5.1.17). Catalysed by cob(I)alamin adenosyltransferase: Blut17040_28920.
* Cob(I)alamin => Cobamide coenzyme. ATP + Cob(I)alamin <=> Triphosphate + Cobamide coenzyme (R01492, EC 2.5.1.17). Catalysed by cob(I)alamin adenosyltransferase: Blut17040_28920.
* L-Threonine O-3-phosphate => D-1-Aminopropan-2-ol O-phosphate. L-Threonine O-3-phosphate <=> D-1-Aminopropan-2-ol O-phosphate + CO2 (R06530, EC 4.1.1.81). Catalysed by threonine-phosphate decarboxylase: Blut17040_11830.
* Cobinamide => Adenosyl cobinamide. ATP + Cobinamide <=> Triphosphate + Adenosyl cobinamide (R07268, EC 2.5.1.17). Catalysed by cob(I)alamin adenosyltransferase: Blut17040_28920.

This pathway is Porphyrin metabolism - Blautia luti.
KEGG pathway blui00860
Class: Metabolism > Metabolism of cofactors and vitamins

Modules complete in this genome
* Cobalamin biosynthesis, cobyrinate a,c-diamide => cobalamin (M00122)
